Protein glycosylation in Novosphingobium guangzhouense

Class: Protein modification. Proteins placed by automatic annotation (unreviewed entries).

Other members. Genes: A8V01_07445 (A0A2K2FVS1)
